MapMan bin: Photosynthesis > photophosphorylation > cytochrome b6/f complex > assembly > CCB cytochrome b6 maturation system (system IV) > assembly factor (CCB2)
Species: Elaeis guineensis
Database: MapMan bin assignment (PLAZA 5.0)
Identifier: 1.1.2.9.1.2
Parent bin: Photosynthesis > photophosphorylation > cytochrome b6/f complex > assembly > CCB cytochrome b6 maturation system (system IV)

Genes assigned to this bin (1):
- p5.00_sc00002_p0357
